Cellular respiration > pyruvate oxidation > mitochondrial pyruvate dehydrogenase complex > regulation
Brassica napus, MapMan bin assignment (PLAZA 5.0)

Identifier: 2.2.1.4
Parent bin: Cellular respiration > pyruvate oxidation > mitochondrial pyruvate dehydrogenase complex
Child terms with annotated genes: Cellular respiration > pyruvate oxidation > mitochondrial pyruvate dehydrogenase complex > regulation > pyruvate dehydrogenase kinase (4)

Cellular respiration > pyruvate oxidation > mitochondrial pyruvate dehydrogenase complex > regulation > pyruvate dehydrogenase kinase (4):
A03p34710 A05p41540 C03p42180 C05p60740
